Organism: Acetanaerobacterium elongatum. Proteins placed by automatic annotation (unreviewed entries).

Member: cysteine desulfurase (EC 2.8.1.7). Genes: iscS (SAMN05192585_11646, A0A1H0AJ26)
  (sulfur carrier)-H + L-cysteine = (sulfur carrier)-SH + L-alanine [RHEA:43892]

Pathway: iron-sulfur cluster biosynthesis (cofactor biosynthesis) in Acetanaerobacterium elongatum.
